Pathway: Glycolysis / Gluconeogenesis - Streptococcus dysgalactiae subsp. equisimilis RE378
KEGG pathway sda00010
Organism: Streptococcus dysgalactiae subsp. equisimilis RE378 (Prokaryotes > Bacteria > Bacilli > Streptococcus)
Genes are placed on KEGG's reference pathway by orthology. The organism may not use every step.
Class: Metabolism > Carbohydrate metabolism

[Glycolysis, core module involving three-carbon compounds (module M00002, complete in this genome)]
1. Glycerone phosphate <=> D-Glyceraldehyde 3-phosphate. D-Glyceraldehyde 3-phosphate <=> Glycerone phosphate (R01015, EC 5.3.1.1). Catalysed by triosephosphate isomerase (TIM): GGS_0296, tpiA (GGS_0606).
2. D-Glyceraldehyde 3-phosphate <=> 3-Phospho-D-glyceroyl phosphate. D-Glyceraldehyde 3-phosphate + Orthophosphate + NAD+ <=> 3-Phospho-D-glyceroyl phosphate + NADH + H+ (R01061, EC 1.2.1.12). Catalysed by glyceraldehyde 3-phosphate dehydrogenase (phosphorylating): gapA (GGS_1761).
3. 3-Phospho-D-glyceroyl phosphate <=> 3-Phospho-D-glycerate. ATP + 3-Phospho-D-glycerate <=> ADP + 3-Phospho-D-glyceroyl phosphate (R01512, EC 2.7.2.3). Catalysed by phosphoglycerate kinase: pgk (GGS_1759).
4. 3-Phospho-D-glycerate <=> 2-Phospho-D-glycerate. 2-Phospho-D-glycerate <=> 3-Phospho-D-glycerate (R01518, EC 5.4.2.11). Catalysed by 2,3-bisphosphoglycerate-dependent phosphoglycerate mutase: GGS_0196, gpmA (GGS_1340).
5. 2-Phospho-D-glycerate <=> Phosphoenolpyruvate. 2-Phospho-D-glycerate <=> Phosphoenolpyruvate + H2O (R00658, EC 4.2.1.11). Catalysed by enolase 1/2/3: eno (GGS_0678).
6. Phosphoenolpyruvate => Pyruvate. ATP + Pyruvate <=> ADP + Phosphoenolpyruvate (R00200, EC 2.7.1.40). Catalysed by pyruvate kinase: pyk (GGS_1048).

[Pyruvate oxidation, pyruvate => acetyl-CoA (module M00307, complete in this genome)]
1. Pyruvate + Thiamin diphosphate => 2-(alpha-Hydroxyethyl)thiamine diphosphate. Pyruvate + Thiamin diphosphate <=> 2-(alpha-Hydroxyethyl)thiamine diphosphate + CO2 (R00014, EC 1.2.4.1). Catalysed by pyruvate dehydrogenase E1 component subunit alpha: acoA (GGS_1133); pyruvate dehydrogenase E1 component subunit beta: acoB (GGS_1132).
2. 2-(alpha-Hydroxyethyl)thiamine diphosphate + Enzyme N6-(lipoyl)lysine <=> [Dihydrolipoyllysine-residue acetyltransferase] S-acetyldihydrolipoyllysine + Thiamin diphosphate (R03270, EC 1.2.4.1). Catalysed by pyruvate dehydrogenase E1 component subunit alpha: acoA; pyruvate dehydrogenase E1 component subunit beta: acoB.
3. [Dihydrolipoyllysine-residue acetyltransferase] S-acetyldihydrolipoyllysine <=> Acetyl-CoA + Enzyme N6-(dihydrolipoyl)lysine. Acetyl-CoA + Enzyme N6-(dihydrolipoyl)lysine <=> CoA + [Dihydrolipoyllysine-residue acetyltransferase] S-acetyldihydrolipoyllysine (R02569, EC 2.3.1.12). Catalysed by pyruvate dehydrogenase E2 component (dihydrolipoyllysine-residue acetyltransferase): acoC (GGS_1131).
  Alternative to steps 1-3: Pyruvate => Acetyl-CoA. Pyruvate + CoA + NAD+ <=> Acetyl-CoA + CO2 + NADH + H+ (R00209, EC 1.2.1.104). Catalysed by pyruvate dehydrogenase E1 component subunit alpha: acoA; pyruvate dehydrogenase E1 component subunit beta: acoB; dihydrolipoyl dehydrogenase: acoL (GGS_1130); pyruvate dehydrogenase E2 component (dihydrolipoyllysine-residue acetyltransferase): acoC. Alternatively: 2 Reduced ferredoxin + Acetyl-CoA + CO2 + 2 H+ <=> 2 Oxidized ferredoxin + Pyruvate + CoA (R01196, EC 1.2.7.1). Catalysed by pyruvate-ferredoxin/flavodoxin oxidoreductase: GGS_1817. Alternatively: Pyruvate + CoA + Oxidized flavodoxin <=> Acetyl-CoA + CO2 + Reduced flavodoxin (R10866, EC 1.2.8.1). Catalysed by pyruvate-ferredoxin/flavodoxin oxidoreductase: GGS_1817.
4. Enzyme N6-(dihydrolipoyl)lysine <=> Enzyme N6-(lipoyl)lysine. Enzyme N6-(dihydrolipoyl)lysine + NAD+ <=> Enzyme N6-(lipoyl)lysine + NADH + H+ (R07618, EC 1.8.1.4). Catalysed by dihydrolipoyl dehydrogenase: acoL.

[Glycolysis (Embden-Meyerhof pathway), glucose => pyruvate (module M00001, partly present)]
1. alpha-D-Glucose => alpha-D-Glucose 6-phosphate. ATP + alpha-D-Glucose <=> ADP + alpha-D-Glucose 6-phosphate (R01786, EC 2.7.1.2). Catalysed by glucokinase: glcK (GGS_1382).
2. alpha-D-Glucose 6-phosphate <=> D-Fructose 6-phosphate (R13199, EC 5.3.1.9). Catalysed by glucose-6-phosphate isomerase: pgi (GGS_1814).
3. D-Fructose 6-phosphate => D-Fructose 1,6-bisphosphate. Reaction R00756 or R05805. No gene is listed for this step.
4. D-Fructose 1,6-bisphosphate <=> Glycerone phosphate + D-Glyceraldehyde 3-phosphate (R01068, EC 4.1.2.13). Catalysed by fructose-bisphosphate aldolase, class II: GGS_0295, GGS_0324.
5. Glycerone phosphate <=> D-Glyceraldehyde 3-phosphate. Reaction R01015 (GGS_0296, tpiA), as in step 1 of module M00002.
6. D-Glyceraldehyde 3-phosphate <=> 3-Phospho-D-glyceroyl phosphate. Reaction R01061 (gapA), as in step 2 of module M00002.
7. 3-Phospho-D-glyceroyl phosphate <=> 3-Phospho-D-glycerate. Reaction R01512 (pgk), as in step 3 of module M00002.
8. 3-Phospho-D-glycerate <=> 2-Phospho-D-glycerate. Reaction R01518 (GGS_0196, gpmA), as in step 4 of module M00002.
9. 2-Phospho-D-glycerate <=> Phosphoenolpyruvate. Reaction R00658 (eno), as in step 5 of module M00002.
10. Phosphoenolpyruvate => Pyruvate. Reaction R00200 (pyk), as in step 6 of module M00002.

[Further reactions]
  D-Fructose 1,6-bisphosphate => D-Fructose 6-phosphate. D-Fructose 1,6-bisphosphate + H2O <=> D-Fructose 6-phosphate + Orthophosphate (R00762, EC 3.1.3.11). Catalysed by fructose-1,6-bisphosphatase III: GGS_0637.
  beta-D-Glucose => beta-D-Glucose 6-phosphate. ATP + beta-D-Glucose <=> ADP + beta-D-Glucose 6-phosphate (R01600, EC 2.7.1.2). Catalysed by glucokinase: glcK.
  alpha-D-Glucose 6-phosphate <=> beta-D-Glucose 6-phosphate (R02739, EC 5.3.1.9). Catalysed by glucose-6-phosphate isomerase: pgi.
  alpha-D-Glucose 6-phosphate <=> beta-D-Fructose 6-phosphate (R02740, EC 5.3.1.9). Catalysed by glucose-6-phosphate isomerase: pgi.
  D-Glyceraldehyde 3-phosphate => 3-Phospho-D-glycerate. D-Glyceraldehyde 3-phosphate + NADP+ + H2O <=> 3-Phospho-D-glycerate + NADPH + H+ (R01058, EC 1.2.1.9). Catalysed by glyceraldehyde-3-phosphate dehydrogenase (NADP+): gapN (GGS_1293).
  Pyruvate <=> Phosphoenolpyruvate. ATP + Pyruvate + Orthophosphate <=> AMP + Phosphoenolpyruvate + Diphosphate (R00206, EC 2.7.9.1). Catalysed by pyruvate, orthophosphate dikinase: ptsI (GGS_1655).
  (S)-Lactate <=> Pyruvate. (S)-Lactate + NAD+ <=> Pyruvate + NADH + H+ (R00703, EC 1.1.1.27). Catalysed by L-lactate dehydrogenase: ldh (GGS_0887).
  Ethanol <=> Acetaldehyde. Ethanol + NAD+ <=> Acetaldehyde + NADH + H+ (R00754, EC 1.1.1.1). Catalysed by acetaldehyde dehydrogenase / alcohol dehydrogenase: adh2 (GGS_0059), adh2 (GGS_1830); alcohol dehydrogenase, propanol-preferring: adhA (GGS_0060).
  D-Glucose 1-phosphate <=> alpha-D-Glucose 6-phosphate (R00959, EC 5.4.2.2). Catalysed by phosphoglucomutase: pgmA (GGS_1002), GGS_1358.
  Salicin 6-phosphate => beta-D-Glucose 6-phosphate. Salicin 6-phosphate + H2O <=> Salicyl alcohol + beta-D-Glucose 6-phosphate (R05134, EC 3.2.1.86). Catalysed by 6-phospho-beta-glucosidase: bglA (GGS_0557), bglA (GGS_1200), bglA (GGS_1454).
  Arbutin 6-phosphate => beta-D-Glucose 6-phosphate. Arbutin 6-phosphate + H2O <=> Hydroquinone + beta-D-Glucose 6-phosphate (R05133, EC 3.2.1.86). Catalysed by 6-phospho-beta-glucosidase: bglA.

[Modules complete in this genome]
  Glycolysis, core module involving three-carbon compounds (M00002)
  Pyruvate oxidation, pyruvate => acetyl-CoA (M00307)
